MapMan bin: Chromatin organisation > histone modifications > histone lysine methylation/demethylation > class I/Ez histone methyltransferase component
Species: Ostreococcus lucimarinus
Database: MapMan bin assignment (Mercator4 X4, Ensembl Plants 39)
Identifier: 12.3.3.3
Parent bin: Chromatin organisation > histone modifications > histone lysine methylation/demethylation

Genes assigned to this bin (1):
- SDG3503 (hypothetical protein)
